Gluconeogenesis in Aphanothece sacrum FPU1

Class: Carbohydrate biosynthesis. Proteins placed by automatic annotation (unreviewed entries).

Member: pyruvate, water dikinase (EC 2.7.9.2). Genes: AsFPU1_0892 (A0A401IE29), AsFPU1_1590 (A0A401IG55)
  pyruvate + ATP + H2O = phosphoenolpyruvate + AMP + phosphate + 2 H(+) [RHEA:11364]
Member: glucose-6-phosphate isomerase (EC 5.3.1.9). Genes: pgi (AsFPU1_3654, A0A401ILW1)
  alpha-D-glucose 6-phosphate = beta-D-fructose 6-phosphate [RHEA:11816]
Member: triose-phosphate isomerase (EC 5.3.1.1). Genes: tpiA (AsFPU1_2222, A0A401IHP3)
  D-glyceraldehyde 3-phosphate = dihydroxyacetone phosphate [RHEA:18585]
